Clusters of the STRING functional association network
Organism: Hungatella hathewayi
Each line gives the genes, then the name.

thiN, rsgA, prkC, stp, rlmN, rsmB, fmt, def_1 -> Mixed, incl. rRNA methyltransferase activity, and Formyl transferase
phoR_1, regX3_1, vanS_2, walR_3, srrA_4, phoR_9, yycF_3 -> Vancomycin resistance, and Transcriptional regulatory protein, C terminal
tcrA, arlS_1, yycF_1, arlR, yycG_3, copR, arlS_3 -> OmpR/PhoB-type DNA-binding domain, and Signal transduction histidine kinase, dimerisation/phosphoacceptor domain
CUN75763.1, kdpB, kdpC, kdpD_1, kdpD_4, kdpE_2 -> P-type potassium transmembrane transporter activity, and Domain of unknown function (DUF4118)
tap_1, cheW6, cheA2, cheD_1, cheC_1, cheY_1, trg_1, cheD_2, cheC_2, cheY_2, cheB, cheR_1, trg_2, CUO41939.1, tap_2, flhB, CUP06009.1, fliQ, fliP, fliO, fliY1, fliM, oprF, flgC, flgB, fliS, fliD, CUP06292.1, csrA, fliW, CUP06370.1, flgL, flgK1, CUP06442.1, CUP06467.1, hag, CUP06654.1, CUP06677.1, CUP06709.1, CUP06735.1, flgG_1, flgG_2, fliA, flhA, fliN, motA, CUP06938.1, flgE, CUP07007.1, flgD, CUP07065.1, CUP07081.1, yscN, fliH, fliG, fliF, CUP07226.1, cheR_2 -> Cilium, and Taxis
tap_1, cheW6, cheA2, cheD_1, cheC_1, cheY_1, trg_1, cheD_2, cheC_2, cheY_2, cheB, cheR_1, trg_2, CUO41939.1, tap_2, flhB, CUP06009.1, fliQ, fliP, fliO, fliY1, fliM, oprF, flgC, flgB, fliS, fliD, flgL, flgK1, hag, CUP06654.1, CUP06677.1, CUP06709.1, CUP06735.1, flgG_1, flgG_2, fliA, flhA, fliN, motA, CUP06938.1, flgE, CUP07007.1, flgD, CUP07065.1, CUP07081.1, yscN, fliH, fliG, fliF, CUP07226.1, cheR_2 -> Flagellar assembly, and Taxis
tap_1, cheW6, cheA2, cheD_1, cheC_1, cheY_1, trg_1, cheD_2, cheC_2, cheY_2, cheB, cheR_1, trg_2, tap_2, flhB, CUP06009.1, fliQ, fliP, fliO, fliY1, fliM, oprF, flgC, flgB, fliS, fliD, flgL, flgK1, hag, flgG_1, flgG_2, fliA, flhA, fliN, motA, CUP06938.1, flgE, flgD, CUP07065.1, CUP07081.1, yscN, fliH, fliG, fliF, CUP07226.1, cheR_2 -> Flagellar assembly, and Taxis
flhB, CUP06009.1, fliQ, fliP, fliY1, fliM, oprF, flgC, flgB, fliS, fliD, flgL, flgK1, hag, flgG_1, flgG_2, fliA, flhA, motA, flgE, flgD, CUP07065.1, CUP07081.1, yscN, fliH, fliG, fliF, CUP07226.1 -> Flagellar assembly
flhB, CUP06009.1, fliQ, fliP, fliY1, fliM, oprF, flgC, flgB, fliS, fliD, flgL, flgK1, flgG_1, flgG_2, motA, flgD, fliG, fliF -> Cilium
flhB, CUP06009.1, fliQ, fliP, fliM, oprF, flgC, flgB, motA, fliG, fliF -> Bacterial-type flagellum basal body, and FlhB HrpN YscU SpaS Family
fliQ, fliM, flgC, flgB, fliG, fliF -> Bacterial-type flagellum basal body
fliY1, fliS, fliD, flgL, flgK1 -> Bacterial-type flagellum hook, and Flagellar motor switch FliN/Type III secretion HrcQb
flhA, CUP07065.1, CUP07081.1, yscN, fliH -> Cell projection assembly
cheW6, cheA2, cheD_1, cheC_1, trg_1, cheD_2, cheC_2, cheY_2, cheB, cheR_1, fliN, cheR_2 -> Taxis
cheW6, cheA2, cheB, cheR_1, fliN, cheR_2 -> CheW-like domain, and CheB methylesterase
CUP06654.1, CUP06677.1, CUP06709.1, CUP06735.1, CUP07007.1 -> Mixed, incl. FlhB HrpN YscU SpaS Family, and Septum formation inhibitor MinC, C-terminal domain superfamily
CUP06292.1, csrA, fliW, CUP06370.1, CUP06442.1, CUP06467.1 -> Mixed, incl. mRNA 5-UTR binding, and Cilium
CUN53834.1, CUN53859.1, yecD_1, ytkD, CUN53993.1 -> Mixed, incl. Isochorismatase-like, and NUDIX hydrolase
lolD_1, CUO02257.1, CUO02288.1, tcrY, walR_1, lolD_5, CUP15771.1, phoR_12, walR_6, CUP15850.1, mdxE_2, trg_3 -> Mixed, incl. FtsX-like permease family, and Four helix bundle sensory module for signal transduction
lolD_5, CUP15771.1, phoR_12, walR_6, CUP15850.1 -> Mixed, incl. MacB, ATP-binding domain, and ABC3 transporter permease protein domain
lolD_1, CUO02257.1, CUO02288.1, tcrY, walR_1 -> Mixed, incl. This conserved region includes the FMN-binding site of the NqrC protein as well as the NosR and NirI regulatory proteins., and MacB-like periplasmic core domain
CUN50115.1, dosC_1, CUN64510.1, CUO05399.1, rpfG_3, yvoA_2, CUO26957.1, CUO32420.1, CUO32445.1, rpoE_1, CUO43449.1, CUO43516.1, treR_1, rpfG_4, CUO44016.1, CUO55496.1, yajL, CUO66873.1, gmr_7, CUO72307.1, ywnA, gntR_3, CUO91664.1, CUO91785.1, dosC_4, CUP02034.1, CUP08042.1 -> Mixed, incl. Helix_turn_helix gluconate operon transcriptional repressor, and Diguanylate cyclase
CUN50115.1, dosC_1, CUN64510.1, CUO05399.1, rpfG_3, yvoA_2, CUO26957.1, CUO43449.1, CUO43516.1, treR_1, rpfG_4, ywnA, gntR_3, CUO91785.1, dosC_4, CUP08042.1 -> Mixed, incl. Helix_turn_helix gluconate operon transcriptional repressor, and Diguanylate cyclase activity
CUN50115.1, dosC_1, CUN64510.1, CUO26957.1, CUO43449.1, CUO43516.1 -> Mixed, incl. Diguanylate cyclase activity, and Diguanylate cyclase, GGDEF domain
CUO05399.1, rpfG_3, yvoA_2, treR_1, rpfG_4, gntR_3 -> Mixed, incl. Xylene degradation, and Metal dependent phosphohydrolases with conserved HD motif.
CUO32420.1, CUO32445.1, rpoE_1, CUO44016.1, CUO55496.1, CUO72307.1, CUO91664.1, CUP02034.1 -> Mixed, incl. Ferritin/DPS protein domain, and Fusaric acid resistance protein-like
phoR_4, saeR, CUO03126.1, CUO03155.1, CUO03236.1, ybhF_3, yycG_4, yycF_4, CUO79861.1, CUO79883.1, spaF -> Mixed, incl. ABC-2 family transporter protein, and Transcriptional regulatory protein, C terminal
phoR_4, saeR, CUO03155.1, CUO03236.1, ybhF_3 -> Mixed, incl. ABC-2 family transporter protein, and Transcriptional regulatory protein, C terminal
yycG_4, yycF_4, CUO79861.1, CUO79883.1, spaF -> Mixed, incl. ABC-2 family transporter protein, and Transcriptional regulatory protein, C terminal
miaB_2, thiI, rsmE, prmA, yfcA, hemN_2, lepA, hemZ, CUP44141.1, rsmF_2 -> Mixed, incl. Anaerobic coproporphyrinogen-III oxidase, and THUMP domain
CUO55370.1, rsbT, CUO55422.1, CUO55446.1, CUO55472.1 -> HPr(Ser) kinase/phosphorylase-like, N-terminal domain superfamily, and 4Fe-4S domain
miaB_2, thiI, rsmE, prmA, rsmF_2 -> Mixed, incl. THUMP domain, and RsmF rRNA methyltransferase first C-terminal domain
CUN63542.1, CUO20262.1, mepA_17, CUO32985.1, CUO33027.1, CUO33056.1, CUO33066.1, CUO40331.1, CUO80337.1, CUO80385.1, CUO80404.1, pknB -> Mixed, incl. Protein serine/threonine kinase activity, and Phosphoesterase, lmo2642-related
CUN63542.1, CUO20262.1, CUO40331.1, CUO80337.1, CUO80385.1, CUO80404.1, pknB -> Protein serine/threonine kinase activity, and Transposase
mepA_17, CUO32985.1, CUO33027.1, CUO33056.1, CUO33066.1 -> Mixed, incl. Phosphoesterase, lmo2642-related, and Protein of unknown function DUF2752
CUO26003.1, phoR_7, regX3_2, CUO26095.1, ydcF -> Integrin alpha, N-terminal, and Two-component regulatory system
CUO18790.1, CUO18815.1, flr_1, CUO18877.1, walR_4, phoR_6, ybhF_4, CUO19051.1 -> Mixed, incl. Flavin reductase like domain, and ABC-2 family transporter protein
CUN50953.1, macB_1, macB_2, mdtE, CUN55059.1, CUN56081.1, macB_3, CUN56158.1, macB_4, bepF, swrC, CUN83869.1, CUN83902.1, CUO03377.1, CUO03411.1, CUO03468.1, macB_5, cat3, phoR_5, CUO03629.1, sphR_1, CUO03705.1, ftsE_1, norM_2, lolD_2, CUO14677.1, CUO14702.1, kstR2_2, CUO70781.1, macA_1, macB_6, macB_7, ttgW, lolD_3, CUO72663.1, CUO72687.1, hppA, CUO92140.1, macA_2, macB_8, macB_9, macB_10, CUP33391.1, graR, graS, CUP33486.1, macB_12, CUP33551.1, CUP45685.1, lolD_6, CUP45729.1, rob_6 -> Mixed, incl. FtsX-like permease family, and MacB, ATP-binding domain
CUN50953.1, macB_1, macB_2, mdtE, CUN55059.1, CUN56081.1, macB_3, CUN56158.1, macB_4, bepF, swrC, CUN83869.1, CUN83902.1, CUO03377.1, CUO03411.1, CUO03468.1, macB_5, cat3, phoR_5, CUO03629.1, sphR_1, CUO03705.1, ftsE_1, norM_2, lolD_2, CUO14677.1, CUO14702.1, kstR2_2, CUO70781.1, macA_1, macB_6, macB_7, ttgW, lolD_3, CUO72663.1, CUO72687.1, hppA, CUO92140.1, macA_2, macB_8, macB_9, macB_10, CUP45685.1, lolD_6, CUP45729.1, rob_6 -> Mixed, incl. FtsX-like permease family, and MacB, ATP-binding domain
CUN50953.1, macB_1, macB_2, mdtE, CUN55059.1, CUN56081.1, macB_3, CUN56158.1, macB_4, bepF, swrC, CUN83869.1, CUN83902.1, lolD_2, CUO14677.1, CUO14702.1, kstR2_2, CUO70781.1, macA_1, macB_6, macB_7, ttgW, lolD_3, CUO72663.1, CUO72687.1, hppA, CUO92140.1, macA_2, macB_8, macB_9, macB_10 -> Mixed, incl. MacB-like periplasmic core domain, and MacB, ATP-binding domain
